# Phytohormone action > jasmonic acid > conjugation and degradation > jasmonoyl-amino acid synthetase (JAR1)

Organism: Saccharum spontaneum
Source: MapMan bin assignment (PLAZA 5.0)

Genes assigned to this bin (12):
Sspon.07G0001010-1A, Sspon.03G0037250-1B, Sspon.03G0032380-1B, Sspon.03G0032380-2D, Sspon.03G0024250-1P, Sspon.03G0024250-2C, Sspon.03G0024260-3C, Sspon.03G0011140-2D, Sspon.03G0024260-4D, Sspon.03G0011140-1A, Sspon.03G0024250-3D, Sspon.07G0001010-2D

Identifier: 11.7.3.2
Parent bin: Phytohormone action > jasmonic acid > conjugation and degradation
